Organism: Belliella pelovolcani. Proteins placed by automatic annotation (unreviewed entries).

Member: phosphatidylglycerol--prolipoprotein diacylglyceryl transferase (EC 2.5.1.145). Genes: lgt (SAMN05421761_103315, A0A1N7LGH1)
  L-cysteinyl-[prolipoprotein] + a 1,2-diacyl-sn-glycero-3-phospho-(1'-sn-glycerol) = an S-1,2-diacyl-sn-glyceryl-L-cysteinyl-[prolipoprotein] + sn-glycerol 1-phosphate + H(+) [RHEA:56712]

Pathway: lipoprotein biosynthesis (diacylglyceryl transfer) (protein modification) in Belliella pelovolcani.
